Aminobenzoate degradation - Planktothrix rubescens
KEGG pathway prun00627
Organism: Planktothrix rubescens (Prokaryotes > Bacteria > Cyanobacteriota > Planktothrix)
The steps and any description are KEGG's general ones. This genome's genes are matched to them by orthology.
Class: Metabolism > Xenobiotics biodegradation and metabolism

## Reactions
* Phenol => 4-Hydroxybenzoate. 4-Hydroxybenzoate <=> Phenol + CO2 (R01238, EC 4.1.1.61). Catalysed by flavin prenyltransferase: ubiX (PCC7821_01353).
* Benzamide => Benzoate. Benzamide + H2O <=> Benzoate + Ammonia (R05590, EC 3.5.1.4). Catalysed by amidase: PCC7821_03811.
